AGORA2 Trabulsiella guamensis ATCC 49490: Sulfur metabolism
Organism: Trabulsiella guamensis ATCC 49490
7 reactions and 9 genes.

- ATP + GTP + Water + sulfate => 5-adenylyl sulfate(2-) + GDP + hydrogenphosphate + Diphosphate in the cytosol. Sulfate adenyltransferase (EC 2.7.7.4), encoded by g.244739.CDS.2177 and g.244739.CDS.2672.
- 3 Water + Hydrogen sulfide + 3 Nicotinamide adenine dinucleotide phosphate <=> 5 proton + 3 Nicotinamide adenine dinucleotide phosphate - reduced + Sulfite in the cytosol. sulfite reductase (NADPH2) (EC 1.8.2.2), encoded by g.244739.CDS.2596 and g.244739.CDS.2685.
- hydrogen cyanide + thiosulfate(2-) <=> proton + Sulfite + thiocyanate in the cytosol. Thiosulfate Sulfurtransferase (EC 2.8.1.1), encoded by g.244739.CDS.3778.
- 2-Oxoglutarate + O2 + Taurine => Aminoacetaldehyde + Carbon dioxide + proton + Sulfite + Succinate in the cytosol. Taurine dioxygenase (EC 1.14.11.17), encoded by g.244739.CDS.1241.
- Reduced FMN + O2 + Taurine => Aminoacetaldehyde + FMN + Water + proton + Sulfite in the cytosol. FMN-dependent monooxygenase taurine, encoded by g.244739.CDS.1632.
- Water + Phosphoadenosine phosphosulfate + Reduced thioredoxin => AMP + 2 proton + hydrogenphosphate + Sulfite + Oxidized thioredoxin in the cytosol. AMP,sulfite:thioredoxin-disulfide oxidoreductase(adenosine-5-phosphosulfate-forming) (EC 1.8.4.10), encoded by unknown gene and g.244739.CDS.2477.
- proton + Nicotinamide adenine dinucleotide phosphate - reduced + Oxidized thioredoxin <=> Nicotinamide adenine dinucleotide phosphate + Reduced thioredoxin in the cytosol. Thioredoxin reductase (EC 1.8.1.9), encoded by g.244739.CDS.1176.

Genes: g.244739.CDS.2477, g.244739.CDS.2177, g.244739.CDS.2672, g.244739.CDS.2596, g.244739.CDS.2685, g.244739.CDS.1241, g.244739.CDS.1632, g.244739.CDS.3778, g.244739.CDS.1176